# Flagellar assembly - Arsenophonus endosymbiont of Aphis craccivora
KEGG pathway aed02040
Organism: Arsenophonus endosymbiont of Aphis craccivora (Prokaryotes > Bacteria > Enterobacteria > Arsenophonus)
Derived from the reference map by orthology, which does not show that the pathway is active here.
Class: Cellular Processes > Cell motility

Genes:
- fliN (E3U36_01855): flagellar motor switch protein FliN [K02417]
- E3U36_01860: hypothetical protein [K02418]
- fliQ (E3U36_01870): flagellar biosynthesis protein FliQ [K02420]
- E3U36_01875: hypothetical protein [K02421]
- flgA (E3U36_01720): flagellar basal body P-ring formation protein FlgA [K02386]
- E3U36_01815: hypothetical protein [K02407]
- fliS (E3U36_01820): flagellar export chaperone FliS [K02422]
- motA (E3U36_01755): flagellar motor stator protein MotA [K02556]
- motB (E3U36_01750): flagellar motor protein MotB [K02557]
- flgM (E3U36_01725): flagellar biosynthesis anti-sigma factor FlgM [K02398]
- E3U36_01730: flagellar biosynthesis protein FlgN [K02399]
- fliZ (E3U36_01790): flagella biosynthesis regulatory protein FliZ [K02425]
- rpoD (E3U36_03085): RNA polymerase sigma factor RpoD [K03086]
- flhC (E3U36_01760): flagellar transcriptional regulator FlhC [K02402]
- rpoN (E3U36_09325): RNA polymerase factor sigma-54 [K03092]
- E3U36_01795: RNA polymerase sigma factor FliA [K02405]
